# Base excision repair - Pseudomonas denitrificans (nom. rej.)
KEGG pathway pden03410
Organism: Pseudomonas denitrificans (nom. rej.) (Prokaryotes > Bacteria > other Gammaproteobacteria > Halopseudomonas)
Genes are placed on KEGG's reference pathway by orthology. The organism may not use every step.
Class: Genetic Information Processing > Replication and repair

[Genes]
nth (F1C79_00480): endonuclease III [K10773; EC 3.2.2.-, 4.2.99.18]
F1C79_31800: uracil-DNA glycosylase [K03648; EC 3.2.2.27]
mutY (F1C79_22045): A/G-specific adenine glycosylase [K03575; EC 3.2.2.31]
F1C79_28710: DNA-3-methyladenine glycosylase [K03652; EC 3.2.2.21]
mutM (F1C79_26475): bifunctional DNA-formamidopyrimidine glycosylase/DNA-(apurinic or apyrimidinic site) lyase [K10563; EC 3.2.2.23, 4.2.99.18]
F1C79_03685: DNA-3-methyladenine glycosylase 2 family protein [K01247; EC 3.2.2.21]
F1C79_24640: DNA-3-methyladenine glycosylase I [K01246; EC 3.2.2.20]
xthA (F1C79_04970): exodeoxyribonuclease III [K01142; EC 3.1.11.2]
xth (F1C79_23385): exodeoxyribonuclease III [K01142; EC 3.1.11.2]
polA (F1C79_25565): DNA polymerase I [K02335; EC 2.7.7.7]
recJ (F1C79_00800): single-stranded-DNA-specific exonuclease RecJ [K07462; EC 3.1.-.-]
ligA (F1C79_12675): NAD-dependent DNA ligase LigA [K01972; EC 6.5.1.2]
